One subsystem of EMBL GEMs Actinophytocola xanthii 11 183, a genome-scale metabolic model of Actinophytocola xanthii 11 183: 5 reactions and 8 genes.
The model file names no subsystems; reactions are grouped by the subsystem or pathway that their identifiers have in BiGG, VMH, KEGG or MetaCyc, so a group may be only a fragment of its pathway.

reaction | equation | compartment | EC | gene rule | PMID
Glutaminase | L-Glutamine + H2O -> L-Glutamate + Ammonium | periplasm | 6.3.5.5 | WP_075123560.1 | -
Glutamine synthetase | ATP + L-Glutamate + Ammonium -> ADP + L-Glutamine + H+ + Phosphate | cytosol | 6.3.1.2 | WP_075127639.1 and WP_075129860.1 and WP_075130311.1 and WP_083661754.1 | -
Glutaminase | L-Glutamine + H2O -> L-Glutamate + Ammonium | cytosol | 6.3.5.5 | WP_075123560.1 | -
Glutamate dehydrogenase  NAD | L-Glutamate + H2O + NAD+ -> 2-Oxoglutarate + H+ + NADH + Ammonium | cytosol | 1.4.1.4 | WP_075126321.1 | -
Glutamate synthase (NADPH) | 2-Oxoglutarate + L-Glutamine + H+ + NADPH -> 2 L-Glutamate + NADP+ | cytosol | 1.4.1.13 | WP_075126944.1 and WP_075126945.1 | -

Subsystem: Glutamate metabolism